# Two-component system - Candidatus Kirkpatrickella diaphorinae
KEGG pathway kdp02020
Organism: Candidatus Kirkpatrickella diaphorinae (Prokaryotes > Bacteria > Alphaproteobacteria > Kirkpatrickella)
Genes are placed on KEGG's reference pathway by orthology. The organism may not use every step.
Class: Environmental Information Processing > Signal transduction

Two-component signal transduction systems enable bacteria to sense, respond, and adapt to changes in their environment or in their intracellular state. Each two-component system consists of a sensor protein-histidine kinase (HK) and a response regulator (RR). In the prototypical two-component pathway, the sensor HK phosphorylates its own conserved His residue in response to a signal(s) in the environment. Subsequently, the phosphoryl group of HK is transferred onto a specific Asp residue on the RR. The activated RR can then effect changes in cellular physiology, often by regulating gene expression. Two-component pathways thus often enable cells to sense and respond to stimuli by inducing changes in transcription.

## Interactions and regulation (reference wiring, genes placed by orthology)
* Key: -> activation, -| inhibition, => induced expression, =| repressed expression, --- binding, -+- dissociation, ..> indirect effect, -/- lost interaction, ... state change.
* Orthophosphate is linked to N5W20_00595 [phoR] (relation type not given)
* N5W20_00595 [phoR] -> N5W20_00590 [phoB] (phosphorylation)
* Potassium cation is linked to N5W20_02220 [envZ] (relation type not given)
* N5W20_02220 [envZ] -> N5W20_02215 [ompR] (phosphorylation)
* Nitrogen is linked to N5W20_09300 [ntrY] (relation type not given)
* N5W20_09300 [ntrY] -> N5W20_09305 [ntrX] (phosphorylation)
* N5W20_09295 [glnG] => glnA
* N5W20_08075 [chvG] -> N5W20_08080 [chvI] (phosphorylation)

## Genes
* N5W20_00595: ATP-binding protein [K07636; EC 2.7.13.3]
* N5W20_00590: winged helix-turn-helix domain-containing protein [K07657]
* pstS (N5W20_00600): phosphate ABC transporter substrate-binding protein PstS [K02040]
* N5W20_06145: phosphatase PAP2 family protein [K09474; EC 3.1.3.2]
* N5W20_06150: phosphatase PAP2 family protein [K09474; EC 3.1.3.2]
* N5W20_02220: ATP-binding protein [K07638; EC 2.7.13.3]
* N5W20_02215: response regulator transcription factor [K07659]
* N5W20_07580: Do family serine endopeptidase [K04771; EC 3.4.21.107]
* N5W20_08480: trypsin-like peptidase domain-containing protein [K04771; EC 3.4.21.107]
* N5W20_00055: Do family serine endopeptidase [K04771; EC 3.4.21.107]
* N5W20_01015: efflux RND transporter periplasmic adaptor subunit [K07799]
* N5W20_01010: efflux RND transporter permease subunit [K07788]
* N5W20_01005: efflux RND transporter permease subunit [K07789]
* dnaA (N5W20_02985): chromosomal replication initiator protein DnaA [K02313]
* N5W20_04510: lysylphosphatidylglycerol synthase domain-containing protein [K14205; EC 2.3.2.3]
* N5W20_08075: HAMP domain-containing histidine kinase [K14980; EC 2.7.13.3]
* N5W20_08080: response regulator transcription factor [K14981]
* N5W20_06070: NAD-dependent malic enzyme [K00027; EC 1.1.1.38]
* N5W20_04660: [protein-PII] uridylyltransferase [K00990; EC 2.7.7.59]
* N5W20_09295: sigma 54-interacting transcriptional regulator [K07712]
* glnA (N5W20_08265): type I glutamate--ammonia ligase [K01915; EC 6.3.1.2]
* N5W20_09300: PAS domain-containing sensor histidine kinase [K13598; EC 2.7.13.3]
* N5W20_09305: sigma-54 dependent transcriptional regulator [K13599]
* dctA (N5W20_01825): C4-dicarboxylate transporter DctA [K11103]
* N5W20_05140: response regulator transcription factor [K13584]
* N5W20_02930: TolC family outer membrane protein [K12340]
* N5W20_00635: low molecular weight phosphotyrosine protein phosphatase [K25307; EC 3.1.3.48]
